Protein homeostasis > proteolysis > serine-type peptidase activities > S8-class protease (subtilisin) families > protease (SBT6.2)
Daucus carota, MapMan bin assignment (PLAZA 5.0)

Identifier: 19.4.2.1.7
Parent bin: Protein homeostasis > proteolysis > serine-type peptidase activities > S8-class protease (subtilisin) families

Genes assigned to this bin (1):
- DCAR_001509
